Phytohormone action > signalling peptides > NCRP (non-cysteine-rich-peptide) category > phytosulfokine activity > pythosulfokine precursor polypeptide (PSK)
Cucumis sativus, MapMan bin assignment (MapMan store resource 536)

Identifier: 11.10.1.2.1
Parent bin: Phytohormone action > signalling peptides > NCRP (non-cysteine-rich-peptide) category > phytosulfokine activity

Genes assigned to this bin (8):
- csav3_1g034210
- csav3_4g000100
- csav3_1g034120
- csav3_1g034140
- csav3_3g036860
- csav3_6g044290
- csav3_2g025970
- csav3_1g034230
